Organism: Cnemophilus loriae. Proteins placed by automatic annotation (unreviewed entries).

Sub-pathway: serotonin from L-tryptophan
Step 1 of 2: tryptophan 5-monooxygenase (EC 1.14.16.4). Genes: Tph1 (CNELOR_R02095, A0A7K8AKH2), Tph2 (CNELOR_R03429, A0A7K8BAG5)
  (6R)-L-erythro-5,6,7,8-tetrahydrobiopterin + L-tryptophan + O2 = 5-hydroxy-L-tryptophan + (4aS,6R)-4a-hydroxy-L-erythro-5,6,7,8-tetrahydrobiopterin [RHEA:16709]

Pathway: serotonin biosynthesis (aromatic compound metabolism) in Cnemophilus loriae.
